Furfural degradation - Pseudomonas rhizosphaerae
KEGG pathway prh00365
Organism: Pseudomonas rhizosphaerae (Prokaryotes > Bacteria > other Gammaproteobacteria > Pseudomonas)
The steps and any description are KEGG's general ones. This genome's genes are matched to them by orthology.
Class: Metabolism > Xenobiotics biodegradation and metabolism

Reactions
- Furfural => 2-Furoate. Furfural + H2O + Oxygen <=> 2-Furoate + Hydrogen peroxide (R10212). Catalysed by 5-(hydroxymethyl)furfural/furfural oxidase: LT40_15490.
- 5-Hydroxymethyl-2-furaldehyde => 2,5-Furandicarboxylate. 5-Hydroxymethyl-2-furaldehyde + 3 Oxygen + 2 H2O <=> 2,5-Furandicarboxylate + 3 Hydrogen peroxide (R10858, EC 1.1.3.47). Catalysed by 5-(hydroxymethyl)furfural/furfural oxidase: LT40_15490.
